One subsystem of AGORA2 Dorea formicigenerans ERR2221275, a genome-scale metabolic model of Dorea formicigenerans ERR2221275, version 2.01: 8 reactions and 2 genes.

- chorismate + L-glutamine -> anthranilate + L-glutamate + H+ + Pyruvate in the cytosol. anthranilate synthase (EC 4.1.3.27), encoded by unknown gene and ERR2221275.contigs.RAST.CDS.2399. MetaNetX MNXR32743.
- anthranilate + 5-Phospho-alpha-D-ribose 1-diphosphate -> Diphosphate + N-(5-Phospho-D-ribosyl)anthranilate in the cytosol. anthranilate phosphoribosyltransferase (EC 2.4.2.18), no gene assigned. MetaNetX MNXR68365.
- N-(5-Phospho-D-ribosyl)anthranilate <-> 1-(2-Carboxyphenylamino)-1-deoxy-D-ribulose 5-phosphate in the cytosol. phosphoribosylanthranilate isomerase (EC 5.3.1.24), no gene assigned. MetaNetX MNXR4422.
- 1-(2-Carboxyphenylamino)-1-deoxy-D-ribulose 5-phosphate + H+ -> C-(3-Indolyl)-glycerol 3-phosphate + CO2 + H2O in the cytosol. indole-3-glycerol-phosphate synthase (EC 4.1.1.48), no gene assigned. MetaNetX MNXR3091.
- C-(3-Indolyl)-glycerol 3-phosphate + L-serine -> Glyceraldehyde 3-phosphate + H2O + L-tryptophan in the cytosol. tryptophan synthase (indoleglycerol phosphate) (EC 4.2.1.20), encoded by unknown gene and ERR2221275.contigs.RAST.CDS.2400. MetaNetX MNXR7565.
- C-(3-Indolyl)-glycerol 3-phosphate <-> Glyceraldehyde 3-phosphate + Indole in the cytosol. (1S,2R)-1-C-(indol-3-yl)glycerol 3-phosphate (EC 4.2.1.20), encoded by ERR2221275.contigs.RAST.CDS.2400 and unknown gene. MetaNetX MNXR9546.
- Indole + L-serine -> H2O + L-tryptophan in the cytosol. tryptophan synthase (indole) (EC 4.2.1.122, 4.2.1.20), encoded by ERR2221275.contigs.RAST.CDS.2400 and unknown gene.
- chorismate + Ammonium -> anthranilate + H2O + H+ + Pyruvate in the cytosol. anthranilate synthase 2 (EC 4.1.3.27), encoded by ERR2221275.contigs.RAST.CDS.2399 and unknown gene. MetaNetX MNXR81688.

Genes: ERR2221275.contigs.RAST.CDS.2399, ERR2221275.contigs.RAST.CDS.2400

Subsystem: Tryptophan metabolism